Pyridoxal 5'-phosphate biosynthesis in Streptomyces buecherae

Class: Cofactor biosynthesis. Proteins placed by automatic annotation (unreviewed entries).

Member: pyridoxal 5'-phosphate synthase (glutamine hydrolyzing) (EC 4.3.3.6). Genes: pdxS (HUT08_31200, A0A7H8NFN4)
  aldehydo-D-ribose 5-phosphate + D-glyceraldehyde 3-phosphate + L-glutamine = pyridoxal 5'-phosphate + L-glutamate + phosphate + 3 H2O + H(+) [RHEA:31507]
Member: pyridoxal 5'-phosphate synthase (glutamine hydrolyzing) (EC 4.3.3.6); glutaminase (EC 3.5.1.2). Genes: pdxT (HUT08_31205, A0A7H8NFQ3)
  aldehydo-D-ribose 5-phosphate + D-glyceraldehyde 3-phosphate + L-glutamine = pyridoxal 5'-phosphate + L-glutamate + phosphate + 3 H2O + H(+) [RHEA:31507]
  L-glutamine + H2O = L-glutamate + NH4(+) [RHEA:15889]
